A KEGG organism pathway
Organism: Staphylococcus aureus subsp. aureus Newman (Prokaryotes > Bacteria > Bacilli > Staphylococcus)
Projected from a reference pathway through KEGG orthologs, so not all of it need apply to this organism.

[Reaction sequence 1]
Step 1: alpha-D-Glucose => alpha-D-Glucose 6-phosphate. ATP + alpha-D-Glucose <=> ADP + alpha-D-Glucose 6-phosphate (R01786, EC 2.7.1.2). Catalysed by glucokinase: glk (NWMN_1451).
Step 2: alpha-D-Glucose 6-phosphate <=> D-Fructose 6-phosphate (R13199, EC 5.3.1.9). Catalysed by glucose-6-phosphate isomerase: pgi (NWMN_0833).
Step 3: D-Fructose 6-phosphate => D-Fructose 1,6-bisphosphate. ATP + D-Fructose 6-phosphate <=> ADP + D-Fructose 1,6-bisphosphate (R00756, EC 2.7.1.11). Catalysed by 6-phosphofructokinase 1: pfk (NWMN_1593).
Step 4: D-Fructose 1,6-bisphosphate <=> Glycerone phosphate + D-Glyceraldehyde 3-phosphate (R01068, EC 4.1.2.13). Catalysed by fructose-bisphosphate aldolase, class I: NWMN_2503; fructose-bisphosphate aldolase, class II: fbaA (NWMN_2029).
Step 5: Glycerone phosphate <=> D-Glyceraldehyde 3-phosphate. D-Glyceraldehyde 3-phosphate <=> Glycerone phosphate (R01015, EC 5.3.1.1). Catalysed by triosephosphate isomerase (TIM): tpi (NWMN_0743).
Step 6: D-Glyceraldehyde 3-phosphate <=> 3-Phospho-D-glyceroyl phosphate. D-Glyceraldehyde 3-phosphate + Orthophosphate + NAD+ <=> 3-Phospho-D-glyceroyl phosphate + NADH + H+ (R01061, EC 1.2.1.12, 1.2.1.59). Catalysed by glyceraldehyde 3-phosphate dehydrogenase (phosphorylating): gapA (NWMN_0741); glyceraldehyde-3-phosphate dehydrogenase (NAD(P)+) (phosphorylating): gapB (NWMN_1580). Alternatively: D-Glyceraldehyde 3-phosphate + Orthophosphate + NADP+ <=> 3-Phospho-D-glyceroyl phosphate + NADPH + H+ (R01063, EC 1.2.1.59). Catalysed by glyceraldehyde-3-phosphate dehydrogenase (NAD(P)+) (phosphorylating): gapB.
Step 7: 3-Phospho-D-glyceroyl phosphate <=> 3-Phospho-D-glycerate. ATP + 3-Phospho-D-glycerate <=> ADP + 3-Phospho-D-glyceroyl phosphate (R01512, EC 2.7.2.3). Catalysed by phosphoglycerate kinase: pgk (NWMN_0742).
Step 8: 3-Phospho-D-glycerate <=> 2-Phospho-D-glycerate. 2-Phospho-D-glycerate <=> 3-Phospho-D-glycerate (R01518, EC 5.4.2.11, 5.4.2.12). Catalysed by 2,3-bisphosphoglycerate-dependent phosphoglycerate mutase: NWMN_0367, gpmA (NWMN_2315); 2,3-bisphosphoglycerate-independent phosphoglycerate mutase: pgm (NWMN_0744).
Step 9: 2-Phospho-D-glycerate <=> Phosphoenolpyruvate. 2-Phospho-D-glycerate <=> Phosphoenolpyruvate + H2O (R00658, EC 4.2.1.11). Catalysed by enolase 1/2/3: eno (NWMN_0745).
Step 10: Phosphoenolpyruvate => Pyruvate. ATP + Pyruvate <=> ADP + Phosphoenolpyruvate (R00200, EC 2.7.1.40). Catalysed by pyruvate kinase: pykA (NWMN_1592).

[Reaction sequence 2]
Step 1: Oxaloacetate => Phosphoenolpyruvate. ATP + Oxaloacetate <=> ADP + Phosphoenolpyruvate + CO2 (R00341, EC 4.1.1.49). Catalysed by phosphoenolpyruvate carboxykinase (ATP): pckA (NWMN_1681).
Step 2: Phosphoenolpyruvate <=> 2-Phospho-D-glycerate. Reaction R00658 (eno), as in step 9 of reaction sequence 1.
Step 3: 2-Phospho-D-glycerate <=> 3-Phospho-D-glycerate. Reaction R01518 (NWMN_0367, gpmA, pgm), as in step 8 of reaction sequence 1.
Step 4: 3-Phospho-D-glycerate <=> 3-Phospho-D-glyceroyl phosphate. Reaction R01512 (pgk), as in step 7 of reaction sequence 1.
Step 5: 3-Phospho-D-glyceroyl phosphate <=> D-Glyceraldehyde 3-phosphate. Reaction R01061 (gapA, gapB), as in step 6 of reaction sequence 1. Alternatively: Reaction R01063 (gapB), as in step 6 of reaction sequence 1.
Step 6: D-Glyceraldehyde 3-phosphate <=> Glycerone phosphate. Reaction R01015 (tpi), as in step 5 of reaction sequence 1.
Step 7: Glycerone phosphate + D-Glyceraldehyde 3-phosphate <=> D-Fructose 1,6-bisphosphate. Reaction R01068 (NWMN_2503, fbaA), as in step 4 of reaction sequence 1.
Step 8: D-Fructose 1,6-bisphosphate => D-Fructose 6-phosphate. D-Fructose 1,6-bisphosphate + H2O <=> D-Fructose 6-phosphate + Orthophosphate (R00762, EC 3.1.3.11). Catalysed by fructose-1,6-bisphosphatase III: fbp (NWMN_2414).

[Reaction sequence 3]
Step 1: Pyruvate + Thiamin diphosphate => 2-(alpha-Hydroxyethyl)thiamine diphosphate. Pyruvate + Thiamin diphosphate <=> 2-(alpha-Hydroxyethyl)thiamine diphosphate + CO2 (R00014, EC 1.2.4.1). Catalysed by pyruvate dehydrogenase E1 component subunit alpha: phdA (NWMN_0959); pyruvate dehydrogenase E1 component subunit beta: phdB (NWMN_0960).
Step 2: 2-(alpha-Hydroxyethyl)thiamine diphosphate + Enzyme N6-(lipoyl)lysine <=> [Dihydrolipoyllysine-residue acetyltransferase] S-acetyldihydrolipoyllysine + Thiamin diphosphate (R03270, EC 1.2.4.1). Catalysed by pyruvate dehydrogenase E1 component subunit alpha: phdA; pyruvate dehydrogenase E1 component subunit beta: phdB.
Step 3: [Dihydrolipoyllysine-residue acetyltransferase] S-acetyldihydrolipoyllysine <=> Acetyl-CoA + Enzyme N6-(dihydrolipoyl)lysine. Acetyl-CoA + Enzyme N6-(dihydrolipoyl)lysine <=> CoA + [Dihydrolipoyllysine-residue acetyltransferase] S-acetyldihydrolipoyllysine (R02569, EC 2.3.1.12). Catalysed by pyruvate dehydrogenase E2 component (dihydrolipoyllysine-residue acetyltransferase): pdhC (NWMN_0961).
- Alternative to steps 1-3: Pyruvate => Acetyl-CoA. Pyruvate + CoA + NAD+ <=> Acetyl-CoA + CO2 + NADH + H+ (R00209, EC 1.2.1.104). Catalysed by pyruvate dehydrogenase E1 component subunit alpha: phdA; pyruvate dehydrogenase E1 component subunit beta: phdB; dihydrolipoyl dehydrogenase: pdhD (NWMN_0962), lpdA (NWMN_1424); pyruvate dehydrogenase E2 component (dihydrolipoyllysine-residue acetyltransferase): pdhC. Alternatively: 2 Reduced ferredoxin + Acetyl-CoA + CO2 + 2 H+ <=> 2 Oxidized ferredoxin + Pyruvate + CoA (R01196, EC 1.2.7.11). Catalysed by 2-oxoglutarate/2-oxoacid ferredoxin oxidoreductase subunit alpha: porA (NWMN_1198); 2-oxoglutarate/2-oxoacid ferredoxin oxidoreductase subunit beta: porB (NWMN_1199).
Step 4: Enzyme N6-(dihydrolipoyl)lysine <=> Enzyme N6-(lipoyl)lysine. Enzyme N6-(dihydrolipoyl)lysine + NAD+ <=> Enzyme N6-(lipoyl)lysine + NADH + H+ (R07618, EC 1.8.1.4). Catalysed by dihydrolipoyl dehydrogenase: pdhD, lpdA.

[Further reactions]
- alpha-D-Glucose <=> beta-D-Glucose (R01602, EC 5.1.3.3). Catalysed by aldose 1-epimerase: NWMN_2239.
- beta-D-Glucose => beta-D-Glucose 6-phosphate. ATP + beta-D-Glucose <=> ADP + beta-D-Glucose 6-phosphate (R01600, EC 2.7.1.2). Catalysed by glucokinase: glk.
- alpha-D-Glucose 6-phosphate <=> beta-D-Glucose 6-phosphate (R02739, EC 5.3.1.9). Catalysed by glucose-6-phosphate isomerase: pgi.
- alpha-D-Glucose 6-phosphate <=> beta-D-Fructose 6-phosphate (R02740, EC 5.3.1.9). Catalysed by glucose-6-phosphate isomerase: pgi.
- Acetate => Acetyl-CoA. ATP + Acetate + CoA <=> AMP + Diphosphate + Acetyl-CoA (R00235, EC 6.2.1.1). Catalysed by acetyl-CoA synthetase: acs (NWMN_1626), NWMN_2506.
- Acetaldehyde <=> Acetate. Acetaldehyde + NAD+ + H2O <=> Acetate + NADH + H+ (R00710, EC 1.2.1.3). Catalysed by aldehyde dehydrogenase (NAD+): aldA (NWMN_0113), NWMN_2026.
- (S)-Lactate <=> Pyruvate. (S)-Lactate + NAD+ <=> Pyruvate + NADH + H+ (R00703, EC 1.1.1.27). Catalysed by L-lactate dehydrogenase: ldh1 (NWMN_0176), ldh (NWMN_2499).
- Ethanol <=> Acetaldehyde. Ethanol + NAD+ <=> Acetaldehyde + NADH + H+ (R00754, EC 1.1.1.1). Catalysed by acetaldehyde dehydrogenase / alcohol dehydrogenase: adhE (NWMN_0094); alcohol dehydrogenase, propanol-preferring: adh1 (NWMN_0577).
- D-Glucose 1-phosphate <=> alpha-D-Glucose 6-phosphate (R00959, EC 5.4.2.2). Catalysed by phosphoglucomutase: NWMN_2388.
- D-Glucose => alpha-D-Glucose 6-phosphate. Protein N(pi)-phospho-L-histidine + D-Glucose <=> Protein histidine + alpha-D-Glucose 6-phosphate (R02738, EC 2.7.1.199). Catalysed by sugar PTS system EIIA component: NWMN_1333; maltose/glucose PTS system EIICB component: NWMN_0177; glucose PTS system EIICBA or EIICB component: glcA (NWMN_0133), ptsG (NWMN_2437).
- Salicin => Salicin 6-phosphate. Protein N(pi)-phospho-L-histidine + Salicin <=> Protein histidine + Salicin 6-phosphate (R04394, EC 2.7.1.-). Catalysed by sugar PTS system EIIA component: NWMN_1333.
- Salicin 6-phosphate => beta-D-Glucose 6-phosphate. Salicin 6-phosphate + H2O <=> Salicyl alcohol + beta-D-Glucose 6-phosphate (R05134, EC 3.2.1.86). Catalysed by 6-phospho-beta-glucosidase: bglA (NWMN_0200).
- Arbutin => Arbutin 6-phosphate. Protein N(pi)-phospho-L-histidine + Arbutin <=> Protein histidine + Arbutin 6-phosphate (R05132, EC 2.7.1.-). Catalysed by sugar PTS system EIIA component: NWMN_1333.
- Arbutin 6-phosphate => beta-D-Glucose 6-phosphate. Arbutin 6-phosphate + H2O <=> Hydroquinone + beta-D-Glucose 6-phosphate (R05133, EC 3.2.1.86). Catalysed by 6-phospho-beta-glucosidase: bglA.

The pathway described above: Glycolysis / Gluconeogenesis - Staphylococcus aureus subsp. aureus Newman
KEGG pathway sae00010
Class: Metabolism > Carbohydrate metabolism

[Modules complete in this genome]
- Glycolysis, core module involving three-carbon compounds (M00002)
- Gluconeogenesis, oxaloacetate => fructose-6P (M00003)
- Glycolysis (Embden-Meyerhof pathway), glucose => pyruvate (M00001)
- Pyruvate oxidation, pyruvate => acetyl-CoA (M00307)
